Selenocompound metabolism - Mycolicibacterium austroafricanum
KEGG pathway maus00450
Organism: Mycolicibacterium austroafricanum (Prokaryotes > Bacteria > Actinomycetota > Mycolicibacterium)
Derived from the reference map by orthology, which does not show that the pathway is active here.
Only part of this genome's gene assignments is listed here.
Class: Metabolism > Metabolism of other amino acids

## Reactions
  Selenate => Adenylyl selenate. ATP + Selenate <=> Diphosphate + Adenylyl selenate (R04929, EC 2.7.7.4). Catalysed by bifunctional enzyme CysN/CysC: cysN (JN090_21410); sulfate adenylyltransferase subunit 2: cysD (JN090_21415).
  Se-Methyl-L-selenocysteine => Methaneselenol. Se-Methyl-L-selenocysteine + H2O <=> Pyruvate + Ammonia + Methaneselenol (R09366, EC 4.4.1.1). Catalysed by cystathionine gamma-lyase: JN090_09670.
  L-Selenocystathionine => Selenohomocysteine. L-Selenocystathionine + H2O <=> Selenohomocysteine + Ammonia + Pyruvate (R04941, EC 4.4.1.13). Catalysed by cysteine-S-conjugate beta-lyase: JN090_04560.
  Selenohomocysteine => L-Selenomethionine. Selenohomocysteine + 5-Methyltetrahydropteroyltri-L-glutamate <=> L-Selenomethionine + Tetrahydropteroyltri-L-glutamate (R09365, EC 2.1.1.13). Catalysed by 5-methyltetrahydrofolate--homocysteine methyltransferase: metH (JN090_16585).
  L-Selenomethionine => Methaneselenol. L-Selenomethionine + H2O <=> Methaneselenol + Ammonia + 2-Oxobutanoate (R04770, EC 4.4.1.1). Catalysed by cystathionine gamma-lyase: JN090_09670.
